# Cell wall organisation > pectin > modification and degradation > pectate lyase

Organism: Vanilla planifolia
Source: MapMan bin assignment (PLAZA 5.0)

Genes assigned to this bin (12):
HPP92_002446, HPP92_002959, HPP92_004962, HPP92_005182, HPP92_008672, HPP92_009918, HPP92_012982, HPP92_012986, HPP92_021121, HPP92_022073, HPP92_022598, HPP92_024071

Identifier: 21.3.5.2
Parent bin: Cell wall organisation > pectin > modification and degradation
